Organism: Geobacter anodireducens. Proteins placed by automatic annotation (unreviewed entries).

Sub-pathway: L-serine from 3-phospho-D-glycerate
Step 1 of 3: phosphoglycerate dehydrogenase (EC 1.1.1.95); 2-oxoglutarate reductase (EC 1.1.1.399). Genes: SE37_09015 (A0A0C1TTG0)
  (2R)-3-phosphoglycerate + NAD(+) = 3-phosphooxypyruvate + NADH + H(+) [RHEA:12641]
  (R)-2-hydroxyglutarate + NAD(+) = 2-oxoglutarate + NADH + H(+) [RHEA:49612]

Pathway: L-serine biosynthesis (amino-acid biosynthesis) in Geobacter anodireducens.
